L-serine biosynthesis in Amycolatopsis arida

Class: Amino-acid biosynthesis. Proteins placed by automatic annotation (unreviewed entries).

Sub-pathway: L-serine from 3-phospho-D-glycerate
Step 1 of 3: phosphoglycerate dehydrogenase (EC 1.1.1.95); 2-oxoglutarate reductase (EC 1.1.1.399). Genes: SAMN05421810_10232 (A0A1I5NU43)
  (2R)-3-phosphoglycerate + NAD(+) = 3-phosphooxypyruvate + NADH + H(+) [RHEA:12641]
  (R)-2-hydroxyglutarate + NAD(+) = 2-oxoglutarate + NADH + H(+) [RHEA:49612]
Step 2 of 3: phosphoserine transaminase (EC 2.6.1.52). Genes: serC (SAMN05421810_102655, A0A1I5QIR4)
  O-phospho-L-serine + 2-oxoglutarate = 3-phosphooxypyruvate + L-glutamate [RHEA:14329]
  4-(phosphooxy)-L-threonine + 2-oxoglutarate = (R)-3-hydroxy-2-oxo-4-phosphooxybutanoate + L-glutamate [RHEA:16573]
Step 3 of 3: phosphoserine phosphatase (EC 3.1.3.3). Genes: SAMN05421810_102132 (A0A1I5P4T9)
  O-phospho-L-serine + H2O = L-serine + phosphate [RHEA:21208]
  O-phospho-D-serine + H2O = D-serine + phosphate [RHEA:24873]
